# Metabolism of xenobiotics by cytochrome P450 - Gallus gallus (chicken)
KEGG pathway gga00980
Organism: Gallus gallus (chicken) (Eukaryotes > Animals > Birds > Galliformes)
The steps and any description are KEGG's general ones. This genome's genes are matched to them by orthology.
Class: Metabolism > Xenobiotics biodegradation and metabolism

[Reactions]
* (1R,2S)-Naphthalene 1,2-oxide => (1R)-Hydroxy-(2R)-glutathionyl-1,2-dihydronaphthalene. (1R,2S)-Naphthalene 1,2-oxide + Glutathione <=> (1R)-Hydroxy-(2R)-glutathionyl-1,2-dihydronaphthalene (R07002, EC 2.5.1.18). Catalysed by glutathione S-transferase: MGST1 (418178), GSTA4 (395612), MGST2 (770916), MGST3 (424404), GSTM2 (395976), GSTA3 (414896), GSTA2 (414895), GSTT1 (396322), GSTAL3 (396380), GSTO2 (423881), GSTT1L (769847), GSTAL2 (100859645), GST2L (107050492), GSTAL1 (395611); prostaglandin-H2 D-isomerase / glutathione transferase: HPGDS (395863), synthase; glutathione S-transferase kappa 1: GSTK1 (418302).
* (1R,2S)-Naphthalene 1,2-oxide => 1,2-Dihydronaphthalene-1,2-diol. (1R,2S)-Naphthalene 1,2-oxide + H2O <=> 1,2-Dihydronaphthalene-1,2-diol (R07013, EC 3.3.2.9). Catalysed by microsomal epoxide hydrolase: EPHX1L (421447), EPHX1 (421321).
* 1,2-Dihydronaphthalene-1,2-diol => Naphthalene-1,2-diol. 1,2-Dihydronaphthalene-1,2-diol + NADP+ <=> Naphthalene-1,2-diol + NADPH + H+ (R07015, EC 1.3.1.20). Catalysed by dihydrodiol dehydrogenase / D-xylose 1-dehydrogenase (NADP): DHDH (777348).
* (1S,2R)-Naphthalene 1,2-oxide => (1R)-Glutathionyl-(2R)-hydroxy-1,2-dihydronaphthalene. (1S,2R)-Naphthalene 1,2-oxide + Glutathione <=> (1R)-Glutathionyl-(2R)-hydroxy-1,2-dihydronaphthalene (R07003, EC 2.5.1.18). Catalysed by glutathione S-transferase: MGST1, GSTA4, MGST2, MGST3, GSTM2, GSTA3, GSTA2, GSTT1, GSTAL3, GSTO2, GSTT1L, GSTAL2, GST2L, GSTAL1; prostaglandin-H2 D-isomerase / glutathione transferase: HPGDS, synthase; glutathione S-transferase kappa 1: GSTK1.
* (1S,2R)-Naphthalene 1,2-oxide => (1S)-Hydroxy-(2S)-glutathionyl-1,2-dihydronaphthalene. (1S,2R)-Naphthalene 1,2-oxide + Glutathione <=> (1S)-Hydroxy-(2S)-glutathionyl-1,2-dihydronaphthalene (R07004, EC 2.5.1.18). Catalysed by glutathione S-transferase: MGST1, GSTA4, MGST2, MGST3, GSTM2, GSTA3, GSTA2, GSTT1, GSTAL3, GSTO2, GSTT1L, GSTAL2, GST2L, GSTAL1; prostaglandin-H2 D-isomerase / glutathione transferase: HPGDS, synthase; glutathione S-transferase kappa 1: GSTK1.
* (1S,2R)-Naphthalene 1,2-oxide => 1,2-Dihydronaphthalene-1,2-diol. (1S,2R)-Naphthalene 1,2-oxide + H2O <=> 1,2-Dihydronaphthalene-1,2-diol (R07014, EC 3.3.2.9). Catalysed by microsomal epoxide hydrolase: EPHX1L, EPHX1.
* 1-Nitronaphthalene-7,8-oxide => 1-Nitro-7-hydroxy-8-glutathionyl-7,8-dihydronaphthalene. 1-Nitronaphthalene-7,8-oxide + Glutathione <=> 1-Nitro-7-hydroxy-8-glutathionyl-7,8-dihydronaphthalene (R07023, EC 2.5.1.18). Catalysed by glutathione S-transferase: MGST1, GSTA4, MGST2, MGST3, GSTM2, GSTA3, GSTA2, GSTT1, GSTAL3, GSTO2, GSTT1L, GSTAL2, GST2L, GSTAL1; prostaglandin-H2 D-isomerase / glutathione transferase: HPGDS, synthase; glutathione S-transferase kappa 1: GSTK1.
* 1-Nitronaphthalene-7,8-oxide => 1-Nitro-7-glutathionyl-8-hydroxy-7,8-dihydronaphthalene. 1-Nitronaphthalene-7,8-oxide + Glutathione <=> 1-Nitro-7-glutathionyl-8-hydroxy-7,8-dihydronaphthalene (R07024, EC 2.5.1.18). Catalysed by glutathione S-transferase: MGST1, GSTA4, MGST2, MGST3, GSTM2, GSTA3, GSTA2, GSTT1, GSTAL3, GSTO2, GSTT1L, GSTAL2, GST2L, GSTAL1; prostaglandin-H2 D-isomerase / glutathione transferase: HPGDS, synthase; glutathione S-transferase kappa 1: GSTK1.
* 1-Nitronaphthalene-5,6-oxide => 1-Nitro-5-hydroxy-6-glutathionyl-5,6-dihydronaphthalene. 1-Nitronaphthalene-5,6-oxide + Glutathione <=> 1-Nitro-5-hydroxy-6-glutathionyl-5,6-dihydronaphthalene (R07025, EC 2.5.1.18). Catalysed by glutathione S-transferase: MGST1, GSTA4, MGST2, MGST3, GSTM2, GSTA3, GSTA2, GSTT1, GSTAL3, GSTO2, GSTT1L, GSTAL2, GST2L, GSTAL1; prostaglandin-H2 D-isomerase / glutathione transferase: HPGDS, synthase; glutathione S-transferase kappa 1: GSTK1.
* 1-Nitronaphthalene-5,6-oxide => 1-Nitro-5-glutathionyl-6-hydroxy-5,6-dihydronaphthalene. 1-Nitronaphthalene-5,6-oxide + Glutathione <=> 1-Nitro-5-glutathionyl-6-hydroxy-5,6-dihydronaphthalene (R07026, EC 2.5.1.18). Catalysed by glutathione S-transferase: MGST1, GSTA4, MGST2, MGST3, GSTM2, GSTA3, GSTA2, GSTT1, GSTAL3, GSTO2, GSTT1L, GSTAL2, GST2L, GSTAL1; prostaglandin-H2 D-isomerase / glutathione transferase: HPGDS, synthase; glutathione S-transferase kappa 1: GSTK1.
* 1-Nitronaphthalene-5,6-oxide => 1-Nitro-5,6-dihydroxy-dihydronaphthalene. 1-Nitronaphthalene-5,6-oxide + H2O <=> 1-Nitro-5,6-dihydroxy-dihydronaphthalene (R07027, EC 3.3.2.9). Catalysed by microsomal epoxide hydrolase: EPHX1L, EPHX1.
* Bromobenzene-3,4-oxide => 3,4-Dihydro-3-hydroxy-4-S-glutathionyl bromobenzene. Bromobenzene-3,4-oxide + Glutathione <=> 3,4-Dihydro-3-hydroxy-4-S-glutathionyl bromobenzene (R07069, EC 2.5.1.18). Catalysed by glutathione S-transferase: MGST1, GSTA4, MGST2, MGST3, GSTM2, GSTA3, GSTA2, GSTT1, GSTAL3, GSTO2, GSTT1L, GSTAL2, GST2L, GSTAL1; prostaglandin-H2 D-isomerase / glutathione transferase: HPGDS, synthase; glutathione S-transferase kappa 1: GSTK1.
* Bromobenzene-3,4-oxide => Bromobenzene-3,4-dihydrodiol. Bromobenzene-3,4-oxide + H2O <=> Bromobenzene-3,4-dihydrodiol (R07071, EC 3.3.2.9). Catalysed by microsomal epoxide hydrolase: EPHX1L, EPHX1.
* Bromobenzene-2,3-oxide => 2,3-Dihydro-2-S-glutathionyl-3-hydroxy bromobenzene. Bromobenzene-2,3-oxide + Glutathione <=> 2,3-Dihydro-2-S-glutathionyl-3-hydroxy bromobenzene (R07070, EC 2.5.1.18). Catalysed by glutathione S-transferase: MGST1, GSTA4, MGST2, MGST3, GSTM2, GSTA3, GSTA2, GSTT1, GSTAL3, GSTO2, GSTT1L, GSTAL2, GST2L, GSTAL1; prostaglandin-H2 D-isomerase / glutathione transferase: HPGDS, synthase; glutathione S-transferase kappa 1: GSTK1.
* Bromobenzene-2,3-oxide => Bromobenzene-2,3-dihydrodiol. Bromobenzene-2,3-oxide + H2O <=> Bromobenzene-2,3-dihydrodiol (R07072, EC 3.3.2.9). Catalysed by microsomal epoxide hydrolase: EPHX1L, EPHX1.
* Benzo[a]pyrene => Benzo[a]pyrene-4,5-oxide + Benzo[a]pyrene-9,10-oxide + Benzo[a]pyrene-7,8-oxide. Benzo[a]pyrene + NADPH + Oxygen + H+ <=> Benzo[a]pyrene-9,10-oxide + NADP+ + H2O (R07079, EC 1.14.14.1). Catalysed by cytochrome P450 family 1 subfamily B1: CYP1B1 (421466).
* Benzo[a]pyrene-7,8-oxide => Benzo[a]pyrene-7,8-dihydrodiol. Benzo[a]pyrene-7,8-oxide + H2O <=> Benzo[a]pyrene-7,8-dihydrodiol (R07082, EC 3.3.2.9). Catalysed by microsomal epoxide hydrolase: EPHX1L, EPHX1.
* Benzo[a]pyrene-7,8-dihydrodiol => 7,8-Dihydro-7-hydroxy-8-S-glutathionyl-benzo[a]pyrene. Benzo[a]pyrene-7,8-dihydrodiol + Glutathione <=> 7,8-Dihydro-7-hydroxy-8-S-glutathionyl-benzo[a]pyrene + H2O (R07084, EC 2.5.1.18). Catalysed by glutathione S-transferase: MGST1, GSTA4, MGST2, MGST3, GSTM2, GSTA3, GSTA2, GSTT1, GSTAL3, GSTO2, GSTT1L, GSTAL2, GST2L, GSTAL1; prostaglandin-H2 D-isomerase / glutathione transferase: HPGDS, synthase; glutathione S-transferase kappa 1: GSTK1.
* Benzo[a]pyrene-7,8-dihydrodiol => Benzo[a]pyrene-7,8-dihydrodiol-9,10-oxide. Benzo[a]pyrene-7,8-dihydrodiol + NADPH + Oxygen + H+ <=> Benzo[a]pyrene-7,8-dihydrodiol-9,10-oxide + NADP+ + H2O (R07085, EC 1.14.14.1). Catalysed by cytochrome P450 family 1 subfamily B1: CYP1B1.
* 9-Hydroxybenzo[a]pyrene => 9-Hydroxybenzo[a]pyrene-4,5-oxide. 9-Hydroxybenzo[a]pyrene + NADPH + Oxygen + H+ <=> 9-Hydroxybenzo[a]pyrene-4,5-oxide + NADP+ + H2O (R07087, EC 1.14.14.1). Catalysed by cytochrome P450 family 1 subfamily B1: CYP1B1.
* Benzo[a]pyrene-4,5-oxide => 4,5-Dihydro-4-hydroxy-5-S-glutathionyl-benzo[a]pyrene. Benzo[a]pyrene-4,5-oxide + Glutathione <=> 4,5-Dihydro-4-hydroxy-5-S-glutathionyl-benzo[a]pyrene (R07083, EC 2.5.1.18). Catalysed by glutathione S-transferase: MGST1, GSTA4, MGST2, MGST3, GSTM2, GSTA3, GSTA2, GSTT1, GSTAL3, GSTO2, GSTT1L, GSTAL2, GST2L, GSTAL1; prostaglandin-H2 D-isomerase / glutathione transferase: HPGDS, synthase; glutathione S-transferase kappa 1: GSTK1.
* Benzo[a]pyrene => Benzo[a]pyrene-4,5-oxide + Benzo[a]pyrene-9,10-oxide + Benzo[a]pyrene-7,8-oxide. Benzo[a]pyrene + NADPH + Oxygen + H+ <=> Benzo[a]pyrene-7,8-oxide + NADP+ + H2O (R07080, EC 1.14.14.1). Catalysed by cytochrome P450 family 1 subfamily B1: CYP1B1.
* Benzo[a]pyrene => Benzo[a]pyrene-4,5-oxide + Benzo[a]pyrene-9,10-oxide + Benzo[a]pyrene-7,8-oxide. Benzo[a]pyrene + NADPH + Oxygen + H+ <=> Benzo[a]pyrene-4,5-oxide + NADP+ + H2O (R07081, EC 1.14.14.1). Catalysed by cytochrome P450 family 1 subfamily B1: CYP1B1.
* 2,2-Dichloroacetaldehyde => S-(2,2-Dichloro-1-hydroxy)ethyl glutathione. 2,2-Dichloroacetaldehyde + Glutathione <=> S-(2,2-Dichloro-1-hydroxy)ethyl glutathione (R07091, EC 2.5.1.18). Catalysed by glutathione S-transferase: MGST1, GSTA4, MGST2, MGST3, GSTM2, GSTA3, GSTA2, GSTT1, GSTAL3, GSTO2, GSTT1L, GSTAL2, GST2L, GSTAL1; prostaglandin-H2 D-isomerase / glutathione transferase: HPGDS, synthase; glutathione S-transferase kappa 1: GSTK1.
* 1,1-Dichloroethylene epoxide => 2-(S-Glutathionyl)acetyl chloride. 1,1-Dichloroethylene epoxide + Glutathione <=> 2-(S-Glutathionyl)acetyl chloride + Hydrochloric acid (R07092, EC 2.5.1.18). Catalysed by glutathione S-transferase: MGST1, GSTA4, MGST2, MGST3, GSTM2, GSTA3, GSTA2, GSTT1, GSTAL3, GSTO2, GSTT1L, GSTAL2, GST2L, GSTAL1; prostaglandin-H2 D-isomerase / glutathione transferase: HPGDS, synthase; glutathione S-transferase kappa 1: GSTK1.
* 2-(S-Glutathionyl)acetyl chloride => 2-(S-Glutathionyl)acetyl glutathione. 2-(S-Glutathionyl)acetyl chloride + Glutathione <=> 2-(S-Glutathionyl)acetyl glutathione + Hydrochloric acid (R07094, EC 2.5.1.18). Catalysed by glutathione S-transferase: MGST1, GSTA4, MGST2, MGST3, GSTM2, GSTA3, GSTA2, GSTT1, GSTAL3, GSTO2, GSTT1L, GSTAL2, GST2L, GSTAL1; prostaglandin-H2 D-isomerase / glutathione transferase: HPGDS, synthase; glutathione S-transferase kappa 1: GSTK1.
* Chloroacetyl chloride => S-(2-Chloroacetyl)glutathione. Chloroacetyl chloride + Glutathione <=> S-(2-Chloroacetyl)glutathione + Hydrochloric acid (R07093, EC 2.5.1.18). Catalysed by glutathione S-transferase: MGST1, GSTA4, MGST2, MGST3, GSTM2, GSTA3, GSTA2, GSTT1, GSTAL3, GSTO2, GSTT1L, GSTAL2, GST2L, GSTAL1; prostaglandin-H2 D-isomerase / glutathione transferase: HPGDS, synthase; glutathione S-transferase kappa 1: GSTK1.
* Chloral hydrate => Trichloroacetate. Chloral hydrate + NAD+ <=> Trichloroacetate + NADH + H+ (R07104, EC 1.2.1.5). Catalysed by aldehyde dehydrogenase (NAD(P)+): ALDH3B2 (428813), ALDH3B1 (428812).
* Chloral hydrate => Trichloroethanol. Chloral hydrate + NADH + H+ <=> Trichloroethanol + NAD+ + H2O (R07105, EC 1.1.1.1). Catalysed by S-(hydroxymethyl)glutathione dehydrogenase / alcohol dehydrogenase: ADH4 (422705); alcohol dehydrogenase 1/7: ADH6 (395979), ADH1C (771920), ADH1L (100857280), 112529921.
* Trichloroethanol <=> Trichloroethanol glucuronide. Trichloroethanol + UDP-glucuronate <=> Trichloroethanol glucuronide + UDP (R07106, EC 2.4.1.17). Catalysed by glucuronosyltransferase: UGT1A1 (424028), UGT2A1 (422660), 101750052, 101749599.
* Trichloroethene => S-(1,2-Dichlorovinyl)glutathione. Trichloroethene + Glutathione <=> S-(1,2-Dichlorovinyl)glutathione + Hydrochloric acid (R07100, EC 2.5.1.18). Catalysed by glutathione S-transferase: MGST1, GSTA4, MGST2, MGST3, GSTM2, GSTA3, GSTA2, GSTT1, GSTAL3, GSTO2, GSTT1L, GSTAL2, GST2L, GSTAL1; prostaglandin-H2 D-isomerase / glutathione transferase: HPGDS, synthase; glutathione S-transferase kappa 1: GSTK1.
* 2-Bromoacetaldehyde => S-(Formylmethyl)glutathione. 2-Bromoacetaldehyde + Glutathione <=> S-(Formylmethyl)glutathione + Hydrobromic acid (R07116, EC 2.5.1.18). Catalysed by glutathione S-transferase: MGST1, GSTA4, MGST2, MGST3, GSTM2, GSTA3, GSTA2, GSTT1, GSTAL3, GSTO2, GSTT1L, GSTAL2, GST2L, GSTAL1; prostaglandin-H2 D-isomerase / glutathione transferase: HPGDS, synthase; glutathione S-transferase kappa 1: GSTK1.
* 1,2-Dibromoethane => Glutathione episulfonium ion. 1,2-Dibromoethane + Glutathione + H+ <=> Glutathione episulfonium ion + 2 Hydrobromic acid (R07113, EC 2.5.1.18). Catalysed by glutathione S-transferase: MGST1, GSTA4, MGST2, MGST3, GSTM2, GSTA3, GSTA2, GSTT1, GSTAL3, GSTO2, GSTT1L, GSTAL2, GST2L, GSTAL1; prostaglandin-H2 D-isomerase / glutathione transferase: HPGDS, synthase; glutathione S-transferase kappa 1: GSTK1.
* Aflatoxin B1-exo-8,9-epoxide => Aflatoxin B1exo-8,9-epoxide-GSH. Aflatoxin B1-exo-8,9-epoxide + Glutathione <=> Aflatoxin B1exo-8,9-epoxide-GSH (R09409, EC 2.5.1.18). Catalysed by glutathione S-transferase: MGST1, GSTA4, MGST2, MGST3, GSTM2, GSTA3, GSTA2, GSTT1, GSTAL3, GSTO2, GSTT1L, GSTAL2, GST2L, GSTAL1; prostaglandin-H2 D-isomerase / glutathione transferase: HPGDS, synthase; glutathione S-transferase kappa 1: GSTK1.
* Aflatoxin B1-exo-8,9-epoxide => Aflatoxin B1 diol. Aflatoxin B1-exo-8,9-epoxide + H2O <=> Aflatoxin B1 diol (R09410, EC 3.3.2.9). Catalysed by microsomal epoxide hydrolase: EPHX1L, EPHX1.
* Aflatoxin B1 dialdehyde <=> 1,2,3,4-Tetrahydro-alpha,7-dihydroxy-beta-(hydroxymethyl)-9-methoxy-3,4-dioxocyclopenta[c][1]benzopyran-6-propanal (R09412). Catalysed by aflatoxin B1 aldehyde reductase: AKR7A2 (419471).
* 1,2,3,4-Tetrahydro-alpha,7-dihydroxy-beta-(hydroxymethyl)-9-methoxy-3,4-dioxocyclopenta[c][1]benzopyran-6-propanal <=> 6-[2,3-Dihydroxy-1-(hydroxymethyl)propyl]-1,2-dihydro-7-hydroxy-9-methoxy-cyclopenta[c][1]benzopyran-3,4-dione (R09414). Catalysed by aflatoxin B1 aldehyde reductase: AKR7A2.
* Aflatoxin B1 dialdehyde <=> alpha-(1,2-Dihydroxyethyl)-1,2,3,4-tetrahydro-7-hydroxy-9-methoxy-3,4-dioxocyclopenta[c][1]benzopyran-6-acetaldehyde (R09413). Catalysed by aflatoxin B1 aldehyde reductase: AKR7A2.
* alpha-(1,2-Dihydroxyethyl)-1,2,3,4-tetrahydro-7-hydroxy-9-methoxy-3,4-dioxocyclopenta[c][1]benzopyran-6-acetaldehyde <=> 6-[2,3-Dihydroxy-1-(hydroxymethyl)propyl]-1,2-dihydro-7-hydroxy-9-methoxy-cyclopenta[c][1]benzopyran-3,4-dione (R09415). Catalysed by aflatoxin B1 aldehyde reductase: AKR7A2.
* 7,12-Dimethylbenz[a]anthracene => 1a,11b-Dihydro-4,9-dimethylbenz[a]anthra[3,4-b]oxirene. 7,12-Dimethylbenz[a]anthracene + Oxygen + NADPH + H+ <=> 1a,11b-Dihydro-4,9-dimethylbenz[a]anthra[3,4-b]oxirene + H2O + NADP+ (R09416, EC 1.14.14.1). Catalysed by cytochrome P450 family 1 subfamily B1: CYP1B1.
* 1a,11b-Dihydro-4,9-dimethylbenz[a]anthra[3,4-b]oxirene => trans-3,4-Dihydro-3,4-dihydroxy-7,12-dimethylbenz[a]anthracene. 1a,11b-Dihydro-4,9-dimethylbenz[a]anthra[3,4-b]oxirene + H2O <=> trans-3,4-Dihydro-3,4-dihydroxy-7,12-dimethylbenz[a]anthracene (R09417, EC 3.3.2.9). Catalysed by microsomal epoxide hydrolase: EPHX1L, EPHX1.
* trans-3,4-Dihydro-3,4-dihydroxy-7,12-dimethylbenz[a]anthracene => (1aalpha,2beta,3alpha,11calpha)-1a,2,3,11c-Tetrahydro-6,11-dimethylbenzo[6,7]phenanthro[3,4-b]oxirene-2,3-diol. trans-3,4-Dihydro-3,4-dihydroxy-7,12-dimethylbenz[a]anthracene + Oxygen + NADPH + H+ <=> (1aalpha,2beta,3alpha,11calpha)-1a,2,3,11c-Tetrahydro-6,11-dimethylbenzo[6,7]phenanthro[3,4-b]oxirene-2,3-diol + H2O + NADP+ (R09418, EC 1.14.14.1). Catalysed by cytochrome P450 family 1 subfamily B1: CYP1B1.
* 4-(N-Nitrosomethylamino)-1-(3-pyridyl)-1-butanone => 4-(Methylnitrosamino)-1-(3-pyridyl)-1-butanol. 4-(N-Nitrosomethylamino)-1-(3-pyridyl)-1-butanone + NADPH + H+ <=> 4-(Methylnitrosamino)-1-(3-pyridyl)-1-butanol + NADP+ (R09420, EC 1.1.1.146, 1.1.1.184). Catalysed by carbonyl reductase 1: CBR3 (418512); corticosteroid 11-beta-dehydrogenase isozyme 1: HSD11B1B (419861), HSD11B1A (771930), HSD11B1L (408034).
* Links 4-(Methylnitrosamino)-1-(3-pyridyl)-1-butanol and 4-(Methylnitrosamino)-1-(3-pyridyl)-1-butanol glucuronide. 4-(Methylnitrosamino)-1-(3-pyridyl)-1-butanol + UDP-glucuronate <=> 4-(Methylnitrosamino)-1-(3-pyridyl)-1-butanol glucuronide + UDP (R09426, EC 2.4.1.17). Catalysed by glucuronosyltransferase: UGT1A1, UGT2A1, 101750052, 101749599.
* Links 4-(Methylnitrosamino)-1-(3-pyridyl)-1-butanol and NNAL-N-glucuronide. 4-(Methylnitrosamino)-1-(3-pyridyl)-1-butanol + UDP-glucuronate <=> NNAL-N-glucuronide + UDP (R09427, EC 2.4.1.17). Catalysed by glucuronosyltransferase: UGT1A1, UGT2A1, 101750052, 101749599.
* 7,12-Dimethylbenz[a]anthracene => 7,12-Dimethylbenz[a]anthracene 5,6-oxide. 7,12-Dimethylbenz[a]anthracene + Oxygen + NADPH + H+ <=> 7,12-Dimethylbenz[a]anthracene 5,6-oxide + H2O + NADP+ (R09442, EC 1.14.14.1). Catalysed by cytochrome P450 family 1 subfamily B1: CYP1B1.
* 7,12-Dimethylbenz[a]anthracene 5,6-oxide => trans-5,6-Dihydro-5,6-dihydroxy-7,12-dimethylbenz[a]anthracene. 7,12-Dimethylbenz[a]anthracene 5,6-oxide + H2O <=> trans-5,6-Dihydro-5,6-dihydroxy-7,12-dimethylbenz[a]anthracene (R09443, EC 3.3.2.9). Catalysed by microsomal epoxide hydrolase: EPHX1L, EPHX1.
